Organism: Olea europaea
Source: MapMan bin assignment (PLAZA 5.0)

Genes assigned to this bin (2):
- Oeu028785.1
- Oeu040774.1

MapMan bin: Protein biosynthesis > organelle machinery > mitochondrial ribosome > small ribosomal subunit proteome > component mtRPS6
Identifier: 17.7.1.2.5
Parent bin: Protein biosynthesis > organelle machinery > mitochondrial ribosome > small ribosomal subunit proteome
